N-acetylneuraminate metabolism in Halodesulfurarchaeum formicicum

Class: Amino-sugar metabolism. Proteins placed by automatic annotation (unreviewed entries).

Member: N-acylneuraminate cytidylyltransferase (EC 2.7.7.43). Genes: kdsB (HSR6_0875, A0A1J1AC27)
  an N-acylneuraminate + CTP = a CMP-N-acyl-beta-neuraminate + diphosphate [RHEA:11344]
